Heparan sulfate biosynthesis in Balearica regulorum gibbericeps

Class: Glycan metabolism. Proteins placed by automatic annotation (unreviewed entries).

Member: [heparan sulfate]-glucosamine N-sulfotransferase (EC 2.8.2.8). Genes: N312_04968 (A0A087V796)
  alpha-D-glucosaminyl-[heparan sulfate](n) + 3'-phosphoadenylyl sulfate = N-sulfo-alpha-D-glucosaminyl-[heparan sulfate](n) + adenosine 3',5'-bisphosphate + 2 H(+) [RHEA:21980]
Member: protein xylosyltransferase (EC 2.4.2.26). Genes: N312_09812 (A0A087V4J4)
  L-seryl-[protein] + UDP-alpha-D-xylose = 3-O-(beta-D-xylosyl)-L-seryl-[protein] + UDP + H(+) [RHEA:50192]
Other members. Genes: N312_06818 (A0A087V371), N312_06927 (A0A087VDX5), N312_04071 (A0A087VL66)
